Organism: Ornithorhynchus anatinus. Proteins placed by automatic annotation (unreviewed entries).

Sub-pathway: GMP from XMP (L-Gln route)
Step 1 of 1: GMP synthase (glutamine-hydrolyzing) (EC 6.3.5.2). Genes: GMPS (F7DMF9)
  XMP + L-glutamine + ATP + H2O = GMP + L-glutamate + AMP + diphosphate + 2 H(+) [RHEA:11680]

Pathway: GMP biosynthesis (purine metabolism) in Ornithorhynchus anatinus.
